NAD(+) biosynthesis in Myroides indicus

Class: Cofactor biosynthesis. Proteins placed by automatic annotation (unreviewed entries).

Sub-pathway: iminoaspartate from L-aspartate (oxidase route)
Step 1 of 1: L-aspartate oxidase (EC 1.4.3.16). Genes: C8P70_10677 (A0A4R7F8S2)
  L-aspartate + O2 = iminosuccinate + H2O2 [RHEA:25876]

Sub-pathway: nicotinate D-ribonucleotide from nicotinate
Step 1 of 1: nicotinate phosphoribosyltransferase (EC 6.3.4.21). Genes: pncB (C8P70_11050, A0A4R7F2L4)
  5-phospho-alpha-D-ribose 1-diphosphate + nicotinate + ATP + H2O = nicotinate beta-D-ribonucleotide + ADP + phosphate + diphosphate [RHEA:36163]

Sub-pathway: quinolinate from L-kynurenine
Step 1 of 3: kynurenine 3-monooxygenase (EC 1.14.13.9). Genes: kmo (C8P70_11023, A0A4R7F106)
  L-kynurenine + NADPH + O2 + H(+) = 3-hydroxy-L-kynurenine + NADP(+) + H2O [RHEA:20545]
Step 2 of 3: kynureninase (EC 3.7.1.3). Genes: kynU (C8P70_11025, A0A4R7F5N3)
  L-kynurenine + H2O = anthranilate + L-alanine + H(+) [RHEA:16813]
  3-hydroxy-L-kynurenine + H2O = 3-hydroxyanthranilate + L-alanine + H(+) [RHEA:25143]
Step 3 of 3: 3-hydroxyanthranilate 3,4-dioxygenase (EC 1.13.11.6). Genes: nbaC (C8P70_1357, A0A4R7EVN4)
  3-hydroxyanthranilate + O2 = (2Z,4Z)-2-amino-3-carboxymuconate 6-semialdehyde [RHEA:17953]

Sub-pathway: quinolinate from iminoaspartate
Step 1 of 1: quinolinate synthase (EC 2.5.1.72). Genes: nadA (C8P70_10678, A0A4R7F094)
  iminosuccinate + dihydroxyacetone phosphate = quinolinate + phosphate + 2 H2O + H(+) [RHEA:25888]

Sub-pathway: nicotinate D-ribonucleotide from quinolinate
Step 1 of 1: nicotinate-nucleotide diphosphorylase (carboxylating) (EC 2.4.2.19). Genes: C8P70_11142 (A0A4R7F0W1)
  nicotinate beta-D-ribonucleotide + CO2 + diphosphate = quinolinate + 5-phospho-alpha-D-ribose 1-diphosphate + 2 H(+) [RHEA:12733]

Sub-pathway: deamido-NAD(+) from nicotinate D-ribonucleotide
Step 1 of 1: nicotinate-nucleotide adenylyltransferase (EC 2.7.7.18). Genes: nadD (C8P70_11441, A0A4R7EV71)
  nicotinate beta-D-ribonucleotide + ATP + H(+) = deamido-NAD(+) + diphosphate [RHEA:22860]

Sub-pathway: NAD(+) from deamido-NAD(+) (ammonia route)
Step 1 of 1: NAD(+) synthase (EC 6.3.1.5). Genes: C8P70_12431 (A0A4R7EQM0)
  deamido-NAD(+) + NH4(+) + ATP = AMP + diphosphate + NAD(+) + H(+) [RHEA:21188]
